MapMan bin: Cell division > cell cycle organisation > sister chromatid separation > cohesin establishment > N-acetyltransferase cohesin cofactor (CTF7)
Species: Arabidopsis thaliana
Database: MapMan bin assignment (MapMan store resource 532)
Identifier: 13.2.5.3.3
Parent bin: Cell division > cell cycle organisation > sister chromatid separation > cohesin establishment

Genes assigned to this bin (1):
- CTF7 (protein CTF7)
